Murein Recycling in Amphibacillus marinus CGMCC 1 10434
Subsystem of EMBL GEMs Amphibacillus marinus CGMCC 1 10434, a genome-scale metabolic model of Amphibacillus marinus CGMCC 1 10434. It holds 13 reactions and 7 genes.
The model file names no subsystems; reactions are grouped by the subsystem or pathway that their identifiers have in BiGG, VMH, KEGG or MetaCyc, so a group may be only a fragment of its pathway.

reaction | equation | compartment | EC | gene rule | PMID
Murein L,D-endopeptidase (murein5px3p) (periplasm) | H2O + Two disacharide linked murein units, pentapeptide corsslinked tripeptide (A2pm->A2pm) (middle of chain) -> Two linked disacharide pentapeptide and tripeptide murein units (uncrosslinked, middle of chain) | periplasm | - | WP_091494793.1 or WP_091496726.1 or WP_091497317.1 | -
Murein lytic transglycosylase (murein4p4p) (periplasm) | Two linked disacharide tetrapeptide murein units (uncrosslinked, middle of chain) -> 2 N-Acetyl-D-glucosamine(anhydrous)N-Acetylmuramyl-tetrapeptide | periplasm | - | WP_091499912.1 | -
N-Acetyl-D-glucosamine(anhydrous)N-Acetylmuramyl-tetrapeptide amidase (periplasm) | N-Acetyl-D-glucosamine(anhydrous)N-Acetylmuramyl-tetrapeptide + H2O -> L-alanine-D-glutamate-meso-2,6-diaminoheptanedioate-D-alanine + N-Acetyl-D-glucosamine(anhydrous)N-Acetylmuramic acid | periplasm | - | WP_091495998.1 | -
GlcNAc-anhMurNAc transport in via proton symport (periplasm) | N-Acetyl-D-glucosamine(anhydrous)N-Acetylmuramic acid [periplasm] + H+ [periplasm] -> N-Acetyl-D-glucosamine(anhydrous)N-Acetylmuramic acid [cytosol] + H+ [cytosol] | several | - | - | -
N-Acetyl-D-glucosamine(anhydrous)N-Acetylmuramyl beta -1,4-N-acetylglucosaminidase | N-Acetyl-D-glucosamine(anhydrous)N-Acetylmuramic acid + H2O -> N-Acetyl-D-glucosamine + 1,6-anhydrous-N-Acetylmuramate | cytosol | - | - | -
N-acetylglucosamine kinase | N-Acetyl-D-glucosamine + ATP -> N-Acetyl-D-glucosamine 6-phosphate + ADP + H+ | cytosol | 2.7.1.59 | - | -
1,6-anhydrous-N-Acetylmuramate kinase | 1,6-anhydrous-N-Acetylmuramate + ATP + H2O -> N-acetylmuramate 6-phosphate + ADP + H+ | cytosol | - | WP_091498654.1 | -
Murein lytic transglycosylase (murein3p3p) (periplasm) | Two linked disacharide tripeptide murein units (uncrosslinked, middle of chain) -> 2 N-Acetyl-D-glucosamine(anhydrous)N-Acetylmuramyl-tripeptide | periplasm | - | WP_091499912.1 | -
N-Acetyl-D-glucosamine(anhydrous)N-Acetylmuramyl-tripeptide amidase (periplasm) | N-Acetyl-D-glucosamine(anhydrous)N-Acetylmuramyl-tripeptide + H2O -> L-alanine-D-glutamate-meso-2,6-diaminoheptanedioate + N-Acetyl-D-glucosamine(anhydrous)N-Acetylmuramic acid | periplasm | - | WP_091495998.1 | -
Tripeptide (LalaDgluMdap) transport via ABC system (periplasm) | ATP [cytosol] + H2O [cytosol] + L-alanine-D-glutamate-meso-2,6-diaminoheptanedioate [periplasm] -> L-alanine-D-glutamate-meso-2,6-diaminoheptanedioate [cytosol] + ADP [cytosol] + H+ [cytosol] + Phosphate [cytosol] | several | - | - | -
L-alanyl-gamma-D-glutamyl-meso-diaminopimelate hydrolase | L-alanine-D-glutamate-meso-2,6-diaminoheptanedioate + H2O -> Meso-2,6-Diaminoheptanedioate + L-alanine-D-glutamate | cytosol | - | - | -
L-alanyl-gamma-glutamate epimerase | L-alanine-D-glutamate <-> L-alanine-L-glutamate | cytosol | 5.1.1.20 | - | -
L-alanyl-gamma-L-glutamate peptidase | L-alanine-L-glutamate + H2O -> L-Alanine + L-Glutamate | cytosol | 3.4.13.18 | WP_091493286.1 | -

Genes: WP_091495998.1, WP_091498654.1, WP_091493286.1, WP_091494793.1, WP_091496726.1, WP_091497317.1, WP_091499912.1